Protein modification > glycosylation > N-linked glycosylation > oligosaccharyl transferase (OST) complex > component OST3/6
Marchantia polymorpha, MapMan bin assignment (PLAZA 5.0)

Identifier: 18.1.1.5.3
Parent bin: Protein modification > glycosylation > N-linked glycosylation > oligosaccharyl transferase (OST) complex

Genes assigned to this bin (1):
- Mapoly0061s0113
